Organism: Triticum dicoccoides
Source: MapMan bin assignment (PLAZA 5.0)

Genes assigned to this bin (18):
TRIDC4AG037120, TRIDC1BG045820, LOC119362936, TRIDC5AG058380, LOC119353759, LOC119275562, LOC119295112, TRIDC3AG054690, TRIDC2AG069670, TRIDC5AG010550, TRIDC2AG081240, TRIDC3BG061270, TRIDC5BG062540, LOC119339415, TRIDC5BG012340, LOC119280775, LOC119365937, TRIDC2BG089810

MapMan bin: Protein modification > phosphorylation > CAMK protein kinase superfamily > SNF1-related protein kinase (SnRK2)
Identifier: 18.4.5.2
Parent bin: Protein modification > phosphorylation > CAMK protein kinase superfamily
